Peptidoglycan biosynthesis - Helicobacter winghamensis
KEGG pathway hwi00550
Organism: Helicobacter winghamensis (Prokaryotes > Bacteria > Campylobacterota > Helicobacter)
Genes are placed on KEGG's reference pathway by orthology. The organism may not use every step.
Class: Metabolism > Glycan biosynthesis and metabolism

Reactions
UDP-N-acetyl-alpha-D-glucosamine => UDP-N-acetyl-3-(1-carboxyvinyl)-D-glucosamine. Phosphoenolpyruvate + UDP-N-acetyl-alpha-D-glucosamine <=> UDP-N-acetyl-3-(1-carboxyvinyl)-D-glucosamine + Orthophosphate (R00660, EC 2.5.1.7). Catalysed by UDP-N-acetylglucosamine 1-carboxyvinyltransferase: murA (A0Z60_05470).
UDP-N-acetyl-3-(1-carboxyvinyl)-D-glucosamine => UDP-N-acetylmuramate. UDP-N-acetylmuramate + NAD+ <=> UDP-N-acetyl-3-(1-carboxyvinyl)-D-glucosamine + NADH + H+ (R03191, EC 1.3.1.98). Catalysed by UDP-N-acetylmuramate dehydrogenase: A0Z60_08475.
UDP-N-acetylmuramate => UDP-N-acetylmuramoyl-L-alanine. ATP + UDP-N-acetylmuramate + L-Alanine <=> ADP + Orthophosphate + UDP-N-acetylmuramoyl-L-alanine (R03193, EC 6.3.2.8). Catalysed by UDP-N-acetylmuramate--alanine ligase: A0Z60_05405.
UDP-N-acetylmuramoyl-L-alanine => UDP-N-acetylmuramoyl-L-alanyl-D-glutamate. ATP + UDP-N-acetylmuramoyl-L-alanine + D-Glutamate <=> ADP + Orthophosphate + UDP-N-acetylmuramoyl-L-alanyl-D-glutamate (R02783, EC 6.3.2.9). Catalysed by UDP-N-acetylmuramoylalanine--D-glutamate ligase: A0Z60_01630.
UDP-N-acetylmuramoyl-L-alanyl-gamma-D-glutamyl-L-lysine + D-Alanyl-D-alanine => UDPMurNAc(oyl-L-Ala-D-gamma-Glu-L-Lys-D-Ala-D-Ala). ATP + UDP-N-acetylmuramoyl-L-alanyl-gamma-D-glutamyl-L-lysine + D-Alanyl-D-alanine <=> ADP + Orthophosphate + UDPMurNAc(oyl-L-Ala-D-gamma-Glu-L-Lys-D-Ala-D-Ala) (R04573, EC 6.3.2.10). Catalysed by UDP-N-acetylmuramoyl-tripeptide--D-alanyl-D-alanine ligase: A0Z60_07915.
UDPMurNAc(oyl-L-Ala-D-gamma-Glu-L-Lys-D-Ala-D-Ala) + di-trans,poly-cis-Undecaprenyl phosphate => MurAc(oyl-L-Ala-D-gamma-Glu-L-Lys-D-Ala-D-Ala)-diphospho-undecaprenol. UDPMurNAc(oyl-L-Ala-D-gamma-Glu-L-Lys-D-Ala-D-Ala) + di-trans,poly-cis-Undecaprenyl phosphate <=> UMP + MurAc(oyl-L-Ala-D-gamma-Glu-L-Lys-D-Ala-D-Ala)-diphospho-undecaprenol (R05629, EC 2.7.8.13). Catalysed by phospho-N-acetylmuramoyl-pentapeptide-transferase: A0Z60_01625.
MurAc(oyl-L-Ala-D-gamma-Glu-L-Lys-D-Ala-D-Ala)-diphospho-undecaprenol => Undecaprenyl-diphospho-N-acetylmuramoyl-(N-acetylglucosamine)-L-alanyl-gamma-D-glutamyl-L-lysyl-D-alanyl-D-alanine. MurAc(oyl-L-Ala-D-gamma-Glu-L-Lys-D-Ala-D-Ala)-diphospho-undecaprenol + UDP-N-acetyl-alpha-D-glucosamine <=> Undecaprenyl-diphospho-N-acetylmuramoyl-(N-acetylglucosamine)-L-alanyl-gamma-D-glutamyl-L-lysyl-D-alanyl-D-alanine + UDP (R05662, EC 2.4.1.227). Catalysed by UDP-N-acetylglucosamine--N-acetylmuramyl-(pentapeptide) pyrophosphoryl-undecaprenol N-acetylglucosamine transferase: A0Z60_05005.
UDP-N-acetylmuramoyl-L-alanyl-D-glutamate => UDP-N-acetylmuramoyl-L-alanyl-gamma-D-glutamyl-meso-2,6-diaminopimelate. ATP + UDP-N-acetylmuramoyl-L-alanyl-D-glutamate + meso-2,6-Diaminoheptanedioate <=> ADP + Orthophosphate + UDP-N-acetylmuramoyl-L-alanyl-gamma-D-glutamyl-meso-2,6-diaminopimelate (R02788, EC 6.3.2.13). Catalysed by UDP-N-acetylmuramoyl-L-alanyl-D-glutamate--2,6-diaminopimelate ligase: A0Z60_06910.
UDP-N-acetylmuramoyl-L-alanyl-gamma-D-glutamyl-meso-2,6-diaminopimelate + D-Alanyl-D-alanine => UDP-N-acetylmuramoyl-L-alanyl-D-glutamyl-6-carboxy-L-lysyl-D-alanyl-D-alanine. ATP + UDP-N-acetylmuramoyl-L-alanyl-gamma-D-glutamyl-meso-2,6-diaminopimelate + D-Alanyl-D-alanine <=> ADP + Orthophosphate + UDP-N-acetylmuramoyl-L-alanyl-D-glutamyl-6-carboxy-L-lysyl-D-alanyl-D-alanine (R04617, EC 6.3.2.10). Catalysed by UDP-N-acetylmuramoyl-tripeptide--D-alanyl-D-alanine ligase: A0Z60_07915.
UDP-N-acetylmuramoyl-L-alanyl-D-glutamyl-6-carboxy-L-lysyl-D-alanyl-D-alanine + di-trans,poly-cis-Undecaprenyl phosphate => Undecaprenyl-diphospho-N-acetylmuramoyl-L-alanyl-D-glutamyl-meso-2,6-diaminopimeloyl-D-alanyl-D-alanine. UDP-N-acetylmuramoyl-L-alanyl-D-glutamyl-6-carboxy-L-lysyl-D-alanyl-D-alanine + di-trans,poly-cis-Undecaprenyl phosphate <=> UMP + Undecaprenyl-diphospho-N-acetylmuramoyl-L-alanyl-D-glutamyl-meso-2,6-diaminopimeloyl-D-alanyl-D-alanine (R05630, EC 2.7.8.13). Catalysed by phospho-N-acetylmuramoyl-pentapeptide-transferase: A0Z60_01625.
Undecaprenyl-diphospho-N-acetylmuramoyl-L-alanyl-D-glutamyl-meso-2,6-diaminopimeloyl-D-alanyl-D-alanine => Undecaprenyl-diphospho-N-acetylmuramoyl-(N-acetylglucosamine)-L-alanyl-D-glutamyl-meso-2,6-diaminopimeloyl-D-alanyl-D-alanine. Undecaprenyl-diphospho-N-acetylmuramoyl-L-alanyl-D-glutamyl-meso-2,6-diaminopimeloyl-D-alanyl-D-alanine + UDP-N-acetyl-alpha-D-glucosamine <=> Undecaprenyl-diphospho-N-acetylmuramoyl-(N-acetylglucosamine)-L-alanyl-D-glutamyl-meso-2,6-diaminopimeloyl-D-alanyl-D-alanine + UDP (R05032, EC 2.4.1.227). Catalysed by UDP-N-acetylglucosamine--N-acetylmuramyl-(pentapeptide) pyrophosphoryl-undecaprenol N-acetylglucosamine transferase: A0Z60_05005.
UDP-N-acetyl-3-(1-carboxyvinyl)-D-glucosamine => UDP-N-acetylmuramate. UDP-N-acetylmuramate + NADP+ <=> UDP-N-acetyl-3-(1-carboxyvinyl)-D-glucosamine + NADPH + H+ (R03192, EC 1.3.1.98). Catalysed by UDP-N-acetylmuramate dehydrogenase: A0Z60_08475.
D-Alanine <=> D-Alanyl-D-alanine. ATP + 2 D-Alanine <=> ADP + Orthophosphate + D-Alanyl-D-alanine (R01150, EC 6.3.2.4). Catalysed by D-alanine-D-alanine ligase: A0Z60_07905.
trans,trans-Farnesyl diphosphate => di-trans,poly-cis-Undecaprenyl diphosphate. trans,trans-Farnesyl diphosphate + 8 Isopentenyl diphosphate <=> di-trans,poly-cis-Undecaprenyl diphosphate + 8 Diphosphate (R06447, EC 2.5.1.31). Catalysed by undecaprenyl diphosphate synthase: A0Z60_08215.
di-trans,poly-cis-Undecaprenyl diphosphate => di-trans,poly-cis-Undecaprenyl phosphate. di-trans,poly-cis-Undecaprenyl diphosphate + H2O <=> di-trans,poly-cis-Undecaprenyl phosphate + Orthophosphate (R05627, EC 3.6.1.27). Catalysed by undecaprenyl-diphosphatase: A0Z60_02235.

Other genes on the map
A0Z60_08050: penicillin-binding protein 2 [K03587; EC 3.4.16.4]
A0Z60_02895: FtsW\/RodA\/SpoVE family cell cycle protein [K03588; EC 2.4.99.28]
A0Z60_02900: PBP1A family penicillin-binding protein [K05366; EC 2.4.99.28, 3.4.16.4]
mrdA (A0Z60_08200): penicillin-binding protein 2 [K05515; EC 3.4.16.4]
A0Z60_02790: rod shape-determining protein RodA [K05837; EC 2.4.99.28]
